Protein modification > N-linked glycosylation > dolichol-phosphate-linked oligosaccharide precursor assembly > ALG12 alpha-1,6 mannosyltransferase
Arabidopsis thaliana, MapMan bin assignment (Mercator4 X4, Ensembl Plants 39)

Identifier: 18.1.4.6
Parent bin: Protein modification > N-linked glycosylation > dolichol-phosphate-linked oligosaccharide precursor assembly

Genes assigned to this bin (1):
- ALG12 (homolog of asparagine-linked glycosylation 12)
